One subsystem of EMBL GEMs Mycoplasma molare ATCC 27746, a genome-scale metabolic model of Mycoplasma molare ATCC 27746: 4 reactions and 2 genes.
The model file names no subsystems; reactions are grouped by the subsystem or pathway that their identifiers have in BiGG, VMH, KEGG or MetaCyc, so a group may be only a fragment of its pathway.

- Cys-Gly + H2O -> L-Cysteine + Glycine in the cytosol. Alanyl aminopeptidase (cys-gly) (EC 3.4.13.18), encoded by WP_027123598.1.
- H2O + Adenosine 3',5'-bisphosphate -> AMP + Phosphate in the cytosol. 3',5'-bisphosphate nucleotidase (EC 3.1.3.7), no gene assigned.
- ATP + GTP + H2O + Sulfate -> Adenosine 5'-phosphosulfate + GDP + Phosphate + Diphosphate in the cytosol. Sulfate adenyltransferase (EC 2.7.7.4), encoded by WP_027123418.1.
- Adenosine 5'-phosphosulfate + ATP -> ADP + H+ + 3'-Phosphoadenylyl sulfate in the cytosol. Adenylyl-sulfate kinase (EC 2.7.1.25), no gene assigned.

Subsystem: Cysteine Metabolism